KBase model GCF_000147815.2: Propanoate metabolism
Organism: Streptomyces violaceusniger Tu 4113
6 reactions and 7 genes.
The model file names no subsystems; reactions are grouped by the subsystem or pathway that their identifiers have in BiGG, VMH, KEGG or MetaCyc, so a group may be only a fragment of its pathway.

reaction | equation | compartment | EC | gene rule | PMID
2-Methyl-3-oxopropanoate:NAD+ oxidoreductase (CoA-propanoylating) | NAD + CoA + 3-Oxo-2-methylpropanoate <-> NADH + CO2 + Propionyl-CoA | cytosol | 1.2.1.27 | STRVI_RS37625 | -
propanoyl-CoA:phosphate propanoyltransferase | Phosphate + Propionyl-CoA <-> CoA + Propionyl phosphate | cytosol | 2.3.1.-, 2.3.1.222, 2.3.1.8 | STRVI_RS07240 | -
ATP:propanoate phosphotransferase | ATP + Propionate <-> ADP + Propionyl phosphate | cytosol | 2.7.2.1, 2.7.2.15 | STRVI_RS07235 | -
Propanoate:CoA ligase (ADP-forming) | ATP + CoA + Propionate <-> ADP + Phosphate + Propionyl-CoA | cytosol | 6.2.1.13 | STRVI_RS42470 and STRVI_RS28450 and STRVI_RS04190 and STRVI_RS10555 | -
ATP:propanoate adenylyltransferase | PPi + Propionyladenylate -> ATP + Propionate | cytosol | 6.2.1.1, 6.2.1.17 | STRVI_RS42470 and STRVI_RS28450 and STRVI_RS04190 and STRVI_RS10555 | -
Propionyladenylate:CoA propionyltransferase | CoA + Propionyladenylate -> AMP + H+ + Propionyl-CoA | cytosol | 6.2.1.1, 6.2.1.17 | STRVI_RS42470 and STRVI_RS28450 and STRVI_RS04190 and STRVI_RS10555 | -